Organism: Pandoraea terrae. Proteins placed by automatic annotation (unreviewed entries).

Sub-pathway: (S)-dihydroorotate from bicarbonate
Step 1 of 3: carbamoyl-phosphate synthase (glutamine-hydrolyzing) (EC 6.3.5.5); glutaminase (EC 3.5.1.2). Genes: carA (PTE30175_04023, A0A5E4XVC7)
  hydrogencarbonate + L-glutamine + 2 ATP + H2O = carbamoyl phosphate + L-glutamate + 2 ADP + phosphate + 2 H(+) [RHEA:18633]
  L-glutamine + H2O = L-glutamate + NH4(+) [RHEA:15889]
Step 1 of 3: carbamoyl-phosphate synthase (glutamine-hydrolyzing) (EC 6.3.5.5); carbamoyl-phosphate synthase (ammonia) (EC 6.3.4.16). Genes: carB (PTE30175_04021, A0A5E4XW10)
  hydrogencarbonate + L-glutamine + 2 ATP + H2O = carbamoyl phosphate + L-glutamate + 2 ADP + phosphate + 2 H(+) [RHEA:18633]
  hydrogencarbonate + NH4(+) + 2 ATP = carbamoyl phosphate + 2 ADP + phosphate + 2 H(+) [RHEA:18029]
Step 2 of 3: aspartate carbamoyltransferase (EC 2.1.3.2). Genes: pyrB (PTE30175_01446, A0A5E4TPA7), pyrB_2 (PTE30175_03778, A0A5E4XGY4)
  carbamoyl phosphate + L-aspartate = N-carbamoyl-L-aspartate + phosphate + H(+) [RHEA:20013]
Step 3 of 3: dihydroorotase (EC 3.5.2.3). Genes: pyrC (PTE30175_01669, A0A5E4TZD1)
  (S)-dihydroorotate + H2O = N-carbamoyl-L-aspartate + H(+) [RHEA:24296]

Sub-pathway: orotate from (S)-dihydroorotate (quinone route)
Step 1 of 1: dihydroorotate dehydrogenase (quinone) (EC 1.3.5.2). Genes: pyrD (PTE30175_01899, A0A5E4UCK8)
  (S)-dihydroorotate + a quinone = orotate + a quinol [RHEA:30187]

Sub-pathway: UMP from orotate
Step 1 of 2: orotate phosphoribosyltransferase (EC 2.4.2.10). Genes: pyrE (PTE30175_04279, A0A5E4YA78)
  orotidine 5'-phosphate + diphosphate = orotate + 5-phospho-alpha-D-ribose 1-diphosphate [RHEA:10380]
Step 2 of 2: orotidine-5'-phosphate decarboxylase (EC 4.1.1.23). Genes: pyrF (PTE30175_04630, A0A5E4YTC1)
  orotidine 5'-phosphate + H(+) = UMP + CO2 [RHEA:11596]

Pathway: UMP biosynthesis via de novo pathway (pyrimidine metabolism) in Pandoraea terrae.
